Carbohydrate-active enzymes of one genome, by CAZy family (locus or protein name [GenBank protein]).
Glycoside Hydrolases (GH) in 27 proteins; GlycosylTransferases (GT) in 68 proteins; Polysaccharide Lyases (PL) in 1 proteins; Carbohydrate Esterases (CE) in 2 proteins; Carbohydrate-Binding Modules (CBM) in 2 proteins

GH2 (1): TuR21B3a_10060 [BFX24093.1]
GH3 (3): TuR21B3a_15120 (NagZ) [BFX24599.1]; TuR21B3a_30280 [BFX26115.1]; TuR21B3a_06280 [BFX23715.1]
GH8 (1): TuR21B3a_31780 [BFX26265.1]
GH10 (1): TuR21B3a_39420 [BFX27029.1]
GH15 (1): TuR21B3a_36430 [BFX26730.1]
GH23 (8): TuR21B3a_18300 [BFX24917.1]; TuR21B3a_40240 [BFX27111.1]; TuR21B3a_32150 [BFX26302.1]; TuR21B3a_00990 [BFX23186.1]; TuR21B3a_25680 [BFX25655.1]; TuR21B3a_16100 [BFX24697.1]; TuR21B3a_19800 [BFX25067.1]; TuR21B3a_07110 [BFX23798.1]
GH25 (1): TuR21B3a_34080 [BFX26495.1]
GH94 (1): TuR21B3a_14190 [BFX24506.1]
GH102 (1): TuR21B3a_34200 [BFX26507.1]
GH103 (3): TuR21B3a_08290 [BFX23916.1]; TuR21B3a_01870 [BFX23274.1]; TuR21B3a_15420 [BFX24629.1]
GH176 (1): TuR21B3a_17050 [BFX24792.1]
GH186 (3): TuR21B3a_11790 [BFX24266.1]; TuR21B3a_32000 [BFX26287.1]; TuR21B3a_28890 [BFX25976.1]
GHnc (2): TuR21B3a_21460 [BFX25233.1]; TuR21B3a_23850 [BFX25472.1]
GT1 (2): TuR21B3a_10440 [BFX24131.1]; TuR21B3a_06410 (fragment) [BFX23728.1]
GT2 (15): TuR21B3a_31760 (BcsA) [BFX26263.1]; TuR21B3a_39440 [BFX27031.1]; TuR21B3a_16560 [BFX24743.1]; TuR21B3a_32450 [BFX26332.1]; TuR21B3a_09820 [BFX24069.1]; TuR21B3a_39430 (UppH) [BFX27030.1]; TuR21B3a_39770 (fragment) [BFX27064.1]; TuR21B3a_38980 [BFX26985.1]; TuR21B3a_10880 (Mdoh_1) [BFX24175.1]; TuR21B3a_24720 [BFX25559.1]; TuR21B3a_36860 [BFX26773.1]; TuR21B3a_32260 [BFX26313.1]; TuR21B3a_28880 (Mdoh_2) [BFX25975.1]; TuR21B3a_37510 (fragment) [BFX26838.1]; TuR21B3a_02710 [BFX23358.1]
GT2+GT2 (1): TuR21B3a_22720 [BFX25359.1]
GT2+GT4 (1): TuR21B3a_12000 [BFX24287.1]
GT4 (25): TuR21B3a_37480 [BFX26835.1]; TuR21B3a_10910 [BFX24178.1]; TuR21B3a_12010 [BFX24288.1]; TuR21B3a_11780 [BFX24265.1]; TuR21B3a_28860 [BFX25973.1]; TuR21B3a_02440 (fragment) [BFX23331.1]; TuR21B3a_05130 [BFX23600.1]; TuR21B3a_31730 [BFX26260.1]; TuR21B3a_07900 [BFX23877.1]; TuR21B3a_07920 (fragment) [BFX23879.1]; TuR21B3a_11400 [BFX24227.1]; TuR21B3a_02700 [BFX23357.1]; TuR21B3a_17040 [BFX24791.1]; TuR21B3a_17350 (fragment) [BFX24822.1]; TuR21B3a_07910 [BFX23878.1]; TuR21B3a_11660 [BFX24253.1]; TuR21B3a_40690 (fragment) [BFX27156.1]; TuR21B3a_09810 [BFX24068.1]; TuR21B3a_02560 [BFX23343.1]; TuR21B3a_40680 [BFX27155.1]; TuR21B3a_37550 [BFX26842.1]; TuR21B3a_15940 [BFX24681.1]; TuR21B3a_23400 [BFX25427.1]; TuR21B3a_25900 [BFX25677.1]; TuR21B3a_02840 [BFX23371.1]
GT4+GT4 (1): TuR21B3a_40440 (fragment) [BFX27131.1]
GT9 (1): TuR21B3a_02630 (WaaF) [BFX23350.1]
GT17 (2): TuR21B3a_39070 [BFX26994.1]; TuR21B3a_19360 [BFX25023.1]
GT19 (1): TuR21B3a_11510 (LpxB) [BFX24238.1]
GT20 (1): TuR21B3a_36440 (OtsA) [BFX26731.1]
GT21 (3): TuR21B3a_38990 [BFX26986.1]; TuR21B3a_35090 [BFX26596.1]; TuR21B3a_06400 [BFX23727.1]
GT26 (1): TuR21B3a_00220 [BFX23109.1]
GT28 (1): TuR21B3a_16250 (MurG) [BFX24712.1]
GT30 (1): TuR21B3a_38800 [BFX26967.1]
GT41 (4): TuR21B3a_26480 [BFX25735.1]; TuR21B3a_05040 [BFX23591.1]; TuR21B3a_40400 [BFX27127.1]; TuR21B3a_35180 [BFX26605.1]
GT51 (3): TuR21B3a_18670 [BFX24954.1]; TuR21B3a_24100 [BFX25497.1]; TuR21B3a_21970 [BFX25284.1]
GT119 (1): TuR21B3a_16260 (FtsW) [BFX24713.1]
GTnc (3): TuR21B3a_05140 [BFX23601.1]; TuR21B3a_20510 [BFX25138.1]; TuR21B3a_40430 [BFX27130.1]
PL12 (1): TuR21B3a_37490 [BFX26836.1]
CE9 (1): TuR21B3a_30290 (NagA) [BFX26116.1]
CE11 (1): TuR21B3a_16150 (LpxC) (fragment) [BFX24702.1]
CBM50 (2): TuR21B3a_13700 [BFX24457.1]; TuR21B3a_28360 (LysM) [BFX25923.1]

The entry described above is Methylosinus sporium TuR21-B3a.